O-glycan degradation in Methyloversatilis universalis EHg5
Subsystem of AGORA2 Methyloversatilis universalis EHg5, a genome-scale metabolic model of Methyloversatilis universalis EHg5, version 2.01. It holds 4 reactions and 1 gene.
Reactions are grouped by the subsystem they have in other AGORA2 strains.

1. GD1b synthase (GD1BS)
   CMP-N-acetyl-beta-neuraminate(2-) + ganglioside GM1 <=> CMP + GD1b + H+  (cytoplasm)
   Genes: METUNV2_RS0114310

2. GD2 synthase (GD2S)
   N-Acetyl-D-galactosaminyl-1,4-beta-N-acetylneuraminyl-2,3-alpha-D- galactosyl-1,4-beta-D-glucosylceramide + CMP-N-acetyl-beta-neuraminate(2-) <=> CMP + GD2 + H+  (cytoplasm)
   Genes: METUNV2_RS0114310

3. GQ1 synthase (GQ1S)
   CMP-N-acetyl-beta-neuraminate(2-) + GT1a <=> CMP + GQ1 + H+  (cytoplasm)
   Genes: METUNV2_RS0114310

4. GT1b synthase (GT1BS)
   CMP-N-acetyl-beta-neuraminate(2-) + N-acetylneuraminosyl-D-galactosyl-N-acetyl-D-galactosaminyl-(N-acetylneuraminosyl)-D-galactosyl-D-glucosylceramide dianion <=> CMP + GT1b + H+  (cytoplasm)
   Genes: METUNV2_RS0114310